# Olfm1
Organism: Rattus norvegicus (translated from human by orthology)
Evidence: text mining, prediction, high-throughput screens or automatic expansion of pathway diagrams; not curated as such by hand
Identifier: Q62609
Protein name: Noelin

Text-mined or predicted regulation:
- Transcription factors without a cited paper, each regulates transcription of Olfm1: A0A8I5ZMQ8, A6IHU9, Esr1, Fos, Foxp1, Gata2, Gata3, Hnf4a, Runx1, Tfap2c, Tp53 [PAZAR, DoRothEA confidence D]; Egr1 [HOCOMOCO, PAZAR, DoRothEA confidence C]; Ep300 [ENCODE-distal]; Myc, Nr2f1, Zfp263, Znf143 [ReMap, DoRothEA confidence D]